Purine metabolism - Helicobacter hepaticus
KEGG pathway hhe00230
Organism: Helicobacter hepaticus (Prokaryotes > Bacteria > Campylobacterota > Helicobacter)
Derived from the reference map by orthology, which does not show that the pathway is active here.
Class: Metabolism > Nucleotide metabolism

[Guanine ribonucleotide biosynthesis, IMP => GDP,GTP (module M00050, complete in this genome)]
1. IMP => Xanthosine 5'-phosphate. IMP + NAD+ + H2O <=> Xanthosine 5'-phosphate + NADH + H+ (R01130, EC 1.1.1.205). Catalysed by IMP dehydrogenase: guaB (HH_0702).
2. Xanthosine 5'-phosphate => GMP. ATP + Xanthosine 5'-phosphate + Ammonia <=> AMP + Diphosphate + GMP (R01230, EC 6.3.5.2). Catalysed by GMP synthase (glutamine-hydrolysing): guaA (HH_1444). Alternatively: ATP + Xanthosine 5'-phosphate + L-Glutamine + H2O <=> AMP + Diphosphate + GMP + L-Glutamate (R01231, EC 6.3.5.2). Catalysed by GMP synthase (glutamine-hydrolysing): guaA.
3. GMP <=> GDP. ATP + GMP <=> ADP + GDP (R00332, EC 2.7.4.8). Catalysed by guanylate kinase: gmk (HH_0707).
4. GDP <=> GTP. ATP + GDP <=> ADP + GTP (R00330, EC 2.7.4.6). Catalysed by nucleoside-diphosphate kinase: ndk (HH_0677).

[Adenine ribonucleotide biosynthesis, IMP => ADP,ATP (module M00049, complete in this genome)]
1. IMP => N6-(1,2-Dicarboxyethyl)-AMP. GTP + IMP + L-Aspartate <=> GDP + Orthophosphate + N6-(1,2-Dicarboxyethyl)-AMP (R01135, EC 6.3.4.4). Catalysed by adenylosuccinate synthase: purA (HH_0954).
2. N6-(1,2-Dicarboxyethyl)-AMP => AMP. N6-(1,2-Dicarboxyethyl)-AMP <=> Fumarate + AMP (R01083, EC 4.3.2.2). Catalysed by adenylosuccinate lyase: purB (HH_1353).
3. AMP <=> ADP. ATP + AMP <=> 2 ADP (R00127, EC 2.7.4.3). Catalysed by adenylate kinase: adk (HH_1771).
4. ADP <=> ATP. ATP + NDP <=> ADP + Nucleoside triphosphate (R00331, EC 2.7.4.6). Catalysed by nucleoside-diphosphate kinase: ndk.

[Deoxyribonucleotide biosynthesis, ADP/GDP/CDP/UDP => dATP/dGTP/dCTP/dUTP (module M00053, complete in this genome)]
1. ADP => dADP. dADP + Thioredoxin disulfide + H2O <=> Thioredoxin + ADP (R02017, EC 1.17.4.1). Catalysed by ribonucleoside-diphosphate reductase alpha chain: nrdA (HH_1774); ribonucleoside-diphosphate reductase beta chain: nrdB (HH_0606).
2. dADP <=> dATP. ATP + dADP <=> ADP + dATP (R01137, EC 2.7.4.6). Catalysed by nucleoside-diphosphate kinase: ndk.
3. New starting compound: GDP => dGDP. dGDP + Thioredoxin disulfide + H2O <=> GDP + Thioredoxin (R02019, EC 1.17.4.1). Catalysed by ribonucleoside-diphosphate reductase alpha chain: nrdA; ribonucleoside-diphosphate reductase beta chain: nrdB.
4. dGDP <=> dGTP. ATP + dGDP <=> ADP + dGTP (R01857, EC 2.7.4.6). Catalysed by nucleoside-diphosphate kinase: ndk.
5. New starting compound: CDP => dCDP. dCDP + Thioredoxin disulfide + H2O <=> Thioredoxin + CDP (R02024, EC 1.17.4.1). Catalysed by ribonucleoside-diphosphate reductase alpha chain: nrdA; ribonucleoside-diphosphate reductase beta chain: nrdB.
6. dCDP => dCTP. ATP + dCDP <=> ADP + dCTP (R02326, EC 2.7.4.6). Catalysed by nucleoside-diphosphate kinase: ndk.
7. New starting compound: UDP => dUDP. dUDP + Thioredoxin disulfide + H2O <=> Thioredoxin + UDP (R02018, EC 1.17.4.1). Catalysed by ribonucleoside-diphosphate reductase alpha chain: nrdA; ribonucleoside-diphosphate reductase beta chain: nrdB.
8. dUDP => dUTP. ATP + dUDP <=> ADP + dUTP (R02331, EC 2.7.4.6). Catalysed by nucleoside-diphosphate kinase: ndk.

[De novo purine biosynthesis, PRPP + glutamine => IMP (module M00048, partly present)]
1. 5-Phospho-alpha-D-ribose 1-diphosphate + L-Glutamine => 5-Phosphoribosylamine. 5-Phosphoribosylamine + Diphosphate + L-Glutamate <=> L-Glutamine + 5-Phospho-alpha-D-ribose 1-diphosphate + H2O (R01072, EC 2.4.2.14). Catalysed by amidophosphoribosyltransferase: purF (HH_0488).
2. 5-Phosphoribosylamine => 5'-Phosphoribosylglycinamide. ATP + 5-Phosphoribosylamine + Glycine <=> ADP + Orthophosphate + 5'-Phosphoribosylglycinamide (R04144, EC 6.3.4.13). Catalysed by phosphoribosylamine---glycine ligase: purD (HH_0598).
3. 5'-Phosphoribosylglycinamide => 5'-Phosphoribosyl-N-formylglycinamide. 10-Formyltetrahydrofolate + 5'-Phosphoribosylglycinamide <=> Tetrahydrofolate + 5'-Phosphoribosyl-N-formylglycinamide (R04325, EC 2.1.2.2). Catalysed by phosphoribosylglycinamide formyltransferase 1: purN (HH_0470).
4. 5'-Phosphoribosyl-N-formylglycinamide => 2-(Formamido)-N1-(5'-phosphoribosyl)acetamidine. ATP + 5'-Phosphoribosyl-N-formylglycinamide + L-Glutamine + H2O <=> ADP + Orthophosphate + 2-(Formamido)-N1-(5'-phosphoribosyl)acetamidine + L-Glutamate (R04463, EC 6.3.5.3). Catalysed by phosphoribosylformylglycinamidine synthase subunit PurS: purS (HH_1620); phosphoribosylformylglycinamidine synthase subunit PurQ / glutaminase: purQ (HH_1621); phosphoribosylformylglycinamidine synthase subunit PurL: purL (HH_1825).
5. 2-(Formamido)-N1-(5'-phosphoribosyl)acetamidine => Aminoimidazole ribotide. ATP + 2-(Formamido)-N1-(5'-phosphoribosyl)acetamidine <=> ADP + Orthophosphate + Aminoimidazole ribotide (R04208, EC 6.3.3.1). Catalysed by phosphoribosylformylglycinamidine cyclo-ligase: purM (HH_1245).
6. Aminoimidazole ribotide => 5-Carboxyamino-1-(5-phospho-D-ribosyl)imidazole. Reaction R07404. No gene is listed for this step.
7. 5-Carboxyamino-1-(5-phospho-D-ribosyl)imidazole <=> 1-(5-Phospho-D-ribosyl)-5-amino-4-imidazolecarboxylate (R07405, EC 5.4.99.18). Catalysed by 5-(carboxyamino)imidazole ribonucleotide mutase: purE (HH_0528).
8. 1-(5-Phospho-D-ribosyl)-5-amino-4-imidazolecarboxylate <=> 1-(5'-Phosphoribosyl)-5-amino-4-(N-succinocarboxamide)-imidazole. ATP + 1-(5-Phospho-D-ribosyl)-5-amino-4-imidazolecarboxylate + L-Aspartate <=> ADP + Orthophosphate + 1-(5'-Phosphoribosyl)-5-amino-4-(N-succinocarboxamide)-imidazole (R04591, EC 6.3.2.6). Catalysed by phosphoribosylaminoimidazole-succinocarboxamide synthase: purC (HH_1619).
9. 1-(5'-Phosphoribosyl)-5-amino-4-(N-succinocarboxamide)-imidazole <=> 1-(5'-Phosphoribosyl)-5-amino-4-imidazolecarboxamide. 1-(5'-Phosphoribosyl)-5-amino-4-(N-succinocarboxamide)-imidazole <=> Fumarate + 1-(5'-Phosphoribosyl)-5-amino-4-imidazolecarboxamide (R04559, EC 4.3.2.2). Catalysed by adenylosuccinate lyase: purB.
10. 1-(5'-Phosphoribosyl)-5-amino-4-imidazolecarboxamide => 1-(5'-Phosphoribosyl)-5-formamido-4-imidazolecarboxamide. 10-Formyltetrahydrofolate + 1-(5'-Phosphoribosyl)-5-amino-4-imidazolecarboxamide <=> Tetrahydrofolate + 1-(5'-Phosphoribosyl)-5-formamido-4-imidazolecarboxamide (R04560, EC 2.1.2.3). Catalysed by phosphoribosylaminoimidazolecarboxamide formyltransferase / IMP cyclohydrolase: purH (HH_0483).
11. 1-(5'-Phosphoribosyl)-5-formamido-4-imidazolecarboxamide <=> IMP. IMP + H2O <=> 1-(5'-Phosphoribosyl)-5-formamido-4-imidazolecarboxamide (R01127, EC 3.5.4.10). Catalysed by phosphoribosylaminoimidazolecarboxamide formyltransferase / IMP cyclohydrolase: purH.

[Adenine ribonucleotide degradation, AMP => Urate (module M00958, partly present)]
1. AMP => IMP. Reaction R00181. No gene is listed for this step.
2. IMP => Inosine. IMP + H2O <=> Inosine + Orthophosphate (R01126, EC 3.1.3.5). Catalysed by 5'/3'-nucleotidase: surE (HH_0335).
3. From the substrate of step 1: AMP => Adenosine. AMP + H2O <=> Adenosine + Orthophosphate (R00183, EC 3.1.3.5). Catalysed by 5'/3'-nucleotidase: surE.
4. Adenosine => Inosine. Adenosine + H2O <=> Inosine + Ammonia (R01560, EC 3.5.4.4). Catalysed by purine-nucleoside/S-methyl-5'-thioadenosine phosphorylase / adenosine deaminase: HH_0214.
5. Inosine <=> Hypoxanthine. Inosine + Orthophosphate <=> Hypoxanthine + alpha-D-Ribose 1-phosphate (R01863, EC 2.4.2.1). Catalysed by purine-nucleoside/S-methyl-5'-thioadenosine phosphorylase / adenosine deaminase: HH_0214.
6. Hypoxanthine => Xanthine. Reaction R01768 or R01769. No gene is listed for this step.
7. Xanthine => Urate. Reaction R02103 or R02107. No gene is listed for this step.

[Guanine ribonucleotide degradation, GMP => Urate (module M00959, partly present)]
1. GMP => Guanosine. GMP + H2O <=> Guanosine + Orthophosphate (R01227, EC 3.1.3.5). Catalysed by 5'/3'-nucleotidase: surE.
2. Guanosine <=> Guanine. Guanosine + Orthophosphate <=> Guanine + alpha-D-Ribose 1-phosphate (R02147, EC 2.4.2.1). Catalysed by purine-nucleoside/S-methyl-5'-thioadenosine phosphorylase / adenosine deaminase: HH_0214.
3. Guanine => Xanthine. Reaction R01676. No gene is listed for this step.
4. Xanthine => Urate. Reaction R02103 or R02107. No gene is listed for this step.

[Further reactions]
* D-Ribose 5-phosphate => 5-Phospho-alpha-D-ribose 1-diphosphate. ATP + D-Ribose 5-phosphate <=> AMP + 5-Phospho-alpha-D-ribose 1-diphosphate (R01049, EC 2.7.6.1). Catalysed by ribose-phosphate pyrophosphokinase: prsA (HH_1536).
* 1-(5'-Phosphoribosyl)-5-amino-4-imidazolecarboxamide <=> 5-Amino-4-imidazolecarboxyamide. 1-(5'-Phosphoribosyl)-5-amino-4-imidazolecarboxamide + Diphosphate <=> 5-Amino-4-imidazolecarboxyamide + 5-Phospho-alpha-D-ribose 1-diphosphate (R04378, EC 2.4.2.7). Catalysed by adenine phosphoribosyltransferase: apt (HH_1370).
* dAMP <=> dADP. ATP + dAMP <=> ADP + dADP (R01547, EC 2.7.4.3). Catalysed by adenylate kinase: adk.
* dAMP <=> Deoxyadenosine. dAMP + H2O <=> Deoxyadenosine + Orthophosphate (R02088, EC 3.1.3.5). Catalysed by 5'/3'-nucleotidase: surE.
* AMP <=> Adenine. AMP + Diphosphate <=> Adenine + 5-Phospho-alpha-D-ribose 1-diphosphate (R00190, EC 2.4.2.7). Catalysed by adenine phosphoribosyltransferase: apt.
* Adenosine <=> Adenine. Adenosine + Orthophosphate <=> Adenine + alpha-D-Ribose 1-phosphate (R01561, EC 2.4.2.1). Catalysed by purine-nucleoside/S-methyl-5'-thioadenosine phosphorylase / adenosine deaminase: HH_0214.
* Xanthosine 5'-phosphate => Xanthosine. Xanthosine 5'-phosphate + H2O <=> Xanthosine + Orthophosphate (R02719, EC 3.1.3.5). Catalysed by 5'/3'-nucleotidase: surE.
* Urea => HCO3- + Ammonia. Urea + 2 H2O <=> HCO3- + 2 Ammonia (R13420, EC 3.5.1.5). Catalysed by urease subunit alpha: ureB (HH_0408); urease subunit gamma/beta: ureA (HH_0407).
* ADP => P1,P4-Bis(5'-adenosyl)tetraphosphate. ADP + ATP <=> Orthophosphate + P1,P4-Bis(5'-adenosyl)tetraphosphate (R00126, EC 2.7.7.53). Catalysed by ATP adenylyltransferase: HH_0127.
* 3',5'-Cyclic AMP => AMP. 3',5'-Cyclic AMP + H2O <=> AMP (R00191, EC 3.1.4.17). Catalysed by 3',5'-cyclic-nucleotide phosphodiesterase: HH_0468.
* dGTP => dGMP. dGTP + H2O <=> dGMP + Diphosphate (R01855, EC 3.6.1.-). Catalysed by XTP/dITP diphosphohydrolase: HH_1835.
* dGMP <=> Deoxyguanosine. dGMP + H2O <=> Deoxyguanosine + Orthophosphate (R01968, EC 3.1.3.5). Catalysed by 5'/3'-nucleotidase: surE.
* dGMP <=> dGDP. ATP + dGMP <=> ADP + dGDP (R02090, EC 2.7.4.8). Catalysed by guanylate kinase: gmk.
* N6-Succino-2-amino-2'-deoxyadenylate => dZMP. N6-Succino-2-amino-2'-deoxyadenylate <=> dZMP + Fumarate (R12851, EC 4.3.2.2). Catalysed by adenylosuccinate lyase: purB.
* dZMP => dZDP. dZMP + ATP <=> dZDP + ADP (R12852, EC 2.7.4.8). Catalysed by guanylate kinase: gmk.
* dZDP => dZTP. dZDP + ATP <=> dZTP + ADP (R12853, EC 2.7.4.6). Catalysed by nucleoside-diphosphate kinase: ndk.
* GTP => Guanosine 3'-diphosphate 5'-triphosphate. ATP + GTP <=> AMP + Guanosine 3'-diphosphate 5'-triphosphate (R00429, EC 2.7.6.5). Catalysed by GTP diphosphokinase / guanosine-3',5'-bis(diphosphate) 3'-diphosphatase: spoT (HH_0831).
* Guanosine 3'-diphosphate 5'-triphosphate <=> Guanosine 3',5'-bis(diphosphate). Guanosine 3'-diphosphate 5'-triphosphate + H2O <=> Guanosine 3',5'-bis(diphosphate) + Orthophosphate (R03409, EC 3.6.1.11, 3.6.1.40). Catalysed by exopolyphosphatase / guanosine-5'-triphosphate,3'-diphosphate pyrophosphatase: ppx (HH_0984).
* Guanosine 3',5'-bis(diphosphate) <=> GDP. Guanosine 3',5'-bis(diphosphate) + H2O <=> GDP + Diphosphate (R00336, EC 3.1.7.2). Catalysed by GTP diphosphokinase / guanosine-3',5'-bis(diphosphate) 3'-diphosphatase: spoT.
* 3',5'-Cyclic GMP => GMP. 3',5'-Cyclic GMP + H2O <=> GMP (R01234, EC 3.1.4.17). Catalysed by 3',5'-cyclic-nucleotide phosphodiesterase: HH_0468.
* IDP <=> ITP. ATP + IDP <=> ADP + ITP (R00722, EC 2.7.4.6). Catalysed by nucleoside-diphosphate kinase: ndk.
* ITP => IMP. ITP + H2O <=> IMP + Diphosphate (R00720, EC 3.6.1.66). Catalysed by XTP/dITP diphosphohydrolase: HH_1835.
* alpha-D-Ribose 1-phosphate <=> D-Ribose 5-phosphate (R01057, EC 5.4.2.2). Catalysed by phosphomannomutase / phosphoglucomutase: glmM_1 (HH_0613).
* XTP => Xanthosine 5'-phosphate. XTP + H2O <=> Xanthosine 5'-phosphate + Diphosphate (R02720, EC 3.6.1.66). Catalysed by XTP/dITP diphosphohydrolase: HH_1835.
* dIDP <=> dITP. ATP + dIDP <=> ADP + dITP (R03530, EC 2.7.4.6). Catalysed by nucleoside-diphosphate kinase: ndk.
* dITP => 2'-Deoxyinosine 5'-phosphate. dITP + H2O <=> 2'-Deoxyinosine 5'-phosphate + Diphosphate (R03531, EC 3.6.1.66). Catalysed by XTP/dITP diphosphohydrolase: HH_1835.
* 3'-AMP => Adenosine. 3'-AMP + H2O <=> Adenosine + Orthophosphate (R01562, EC 3.1.3.6). Catalysed by 5'/3'-nucleotidase: surE.
* Guanosine 3'-phosphate => Guanosine. Guanosine 3'-phosphate + H2O <=> Guanosine + Orthophosphate (R02148, EC 3.1.3.6). Catalysed by 5'/3'-nucleotidase: surE.
* Adenylyl sulfate => P1,P4-Bis(5'-adenosyl)tetraphosphate. Adenylyl sulfate + ATP <=> Sulfate + P1,P4-Bis(5'-adenosyl)tetraphosphate (R01618, EC 2.7.7.53). Catalysed by ATP adenylyltransferase: HH_0127.

[Modules complete in this genome]
* Adenine ribonucleotide biosynthesis, IMP => ADP,ATP (M00049)
* Guanine ribonucleotide biosynthesis, IMP => GDP,GTP (M00050)
* Deoxyribonucleotide biosynthesis, ADP/GDP/CDP/UDP => dATP/dGTP/dCTP/dUTP (M00053)
* PRPP biosynthesis, ribose-5P => PRPP (M00005)
